Organism: Avicennia marina
Source: MapMan bin assignment (PLAZA 5.0)

Factor (1):
MSTRG.20379

Factor (1):
MSTRG.15631

Factor (1):
MSTRG.12116

Factor (1):
MSTRG.25034

Factor (1):
MSTRG.18513

MapMan bin: RNA biosynthesis > RNA polymerase II-dependent transcription > RNA polymerase-II assembly and nuclear import
Identifier: 15.3.1
Parent bin: RNA biosynthesis > RNA polymerase II-dependent transcription
Child terms with annotated genes: RNA biosynthesis > RNA polymerase II-dependent transcription > RNA polymerase-II assembly and nuclear import > assembly factor (RPAP3) (1); RNA biosynthesis > RNA polymerase II-dependent transcription > RNA polymerase-II assembly and nuclear import > nuclear import factor (RIMA) (1); RNA biosynthesis > RNA polymerase II-dependent transcription > RNA polymerase-II assembly and nuclear import > nuclear import factor (GPN1/QQT2) (1); RNA biosynthesis > RNA polymerase II-dependent transcription > RNA polymerase-II assembly and nuclear import > nuclear import factor (GPN2/QQT1) (1); RNA biosynthesis > RNA polymerase II-dependent transcription > RNA polymerase-II assembly and nuclear import > nuclear import factor (GPN3) (1)
